A KEGG organism pathway
Organism: Thermococcus cleftensis (Prokaryotes > Archaea > Methanobacteriota > Thermococcus)
Genes are placed on KEGG's reference pathway by orthology. The organism may not use every step.

## Reactions
4-Aminobutanoate <=> Succinate semialdehyde. 4-Aminobutanoate + 2-Oxoglutarate <=> Succinate semialdehyde + L-Glutamate (R01648, EC 2.6.1.19). Catalysed by 4-aminobutyrate aminotransferase: CL1_0205, CL1_1122.
L-Glutamate <=> Ammonia + 2-Oxoglutarate. L-Glutamate + NAD+ + H2O <=> 2-Oxoglutarate + Ammonia + NADH + H+ (R00243, EC 1.4.1.3). Catalysed by glutamate dehydrogenase (NAD(P)+): CL1_0542.
L-Glutamate <=> Ammonia + 2-Oxoglutarate. L-Glutamate + NADP+ + H2O <=> 2-Oxoglutarate + Ammonia + NADPH + H+ (R00248, EC 1.4.1.13, 1.4.1.3). Catalysed by glutamate dehydrogenase (NAD(P)+): CL1_0542; glutamate synthase (NADPH) small chain: CL1_1144, CL1_1359, CL1_1439.
L-Glutamine + 2-Oxoglutarate => L-Glutamate. 2 L-Glutamate + NADP+ <=> L-Glutamine + 2-Oxoglutarate + NADPH + H+ (R00114, EC 1.4.1.13). Catalysed by glutamate synthase (NADPH) small chain: CL1_1144, CL1_1359, CL1_1439.
L-Glutamate => L-Glutamine. ATP + L-Glutamate + Ammonia <=> ADP + Orthophosphate + L-Glutamine (R00253, EC 6.3.1.2). Catalysed by glutamine synthetase: CL1_0909.
L-Glutamine => Ammonia + L-Glutamate. L-Glutamine + H2O <=> L-Glutamate + Ammonia (R00256, EC 3.5.1.2). Catalysed by phosphoribosylformylglycinamidine synthase subunit PurQ / glutaminase: CL1_0782.
L-Glutamine => D-Glucosamine 6-phosphate. L-Glutamine + D-Fructose 6-phosphate <=> L-Glutamate + D-Glucosamine 6-phosphate (R00768, EC 2.6.1.16). Catalysed by glutamine---fructose-6-phosphate transaminase (isomerizing): CL1_1905.
L-Glutamine => 5-Phosphoribosylamine. 5-Phosphoribosylamine + Diphosphate + L-Glutamate <=> L-Glutamine + 5-Phospho-alpha-D-ribose 1-diphosphate + H2O (R01072, EC 2.4.2.14). Catalysed by amidophosphoribosyltransferase: CL1_0793.
L-Aspartate <=> Oxaloacetate. L-Aspartate + 2-Oxoglutarate <=> Oxaloacetate + L-Glutamate (R00355, EC 2.6.1.1). Catalysed by aspartate aminotransferase: CL1_1464.
L-Aspartate => Oxaloacetate. L-Aspartate + H2O + Oxygen <=> Oxaloacetate + Ammonia + Hydrogen peroxide (R00357, EC 1.4.3.16). Catalysed by L-aspartate oxidase: CL1_0800.
L-Aspartate => L-Alanine. L-Aspartate <=> L-Alanine + CO2 (R00397, EC 4.1.1.12). Catalysed by aspartate 4-decarboxylase: CL1_0496.
L-Asparagine => L-Aspartate. L-Asparagine + H2O <=> L-Aspartate + Ammonia (R00485, EC 3.5.1.1). Catalysed by L-asparaginase / beta-aspartyl-peptidase: CL1_1333.
L-Aspartate <=> D-Aspartate (R00491, EC 5.1.1.13). Catalysed by aspartate racemase: CL1_2035.
L-Aspartate <=> L-Asparagine. ATP + L-Aspartate + L-Glutamine + H2O <=> AMP + Diphosphate + L-Asparagine + L-Glutamate (R00578, EC 6.3.5.4). Catalysed by asparagine synthase (glutamine-hydrolysing): CL1_1601.
L-Aspartate => N6-(1,2-Dicarboxyethyl)-AMP. GTP + IMP + L-Aspartate <=> GDP + Orthophosphate + N6-(1,2-Dicarboxyethyl)-AMP (R01135, EC 6.3.4.4). Catalysed by adenylosuccinate synthase: CL1_1796.
N6-(1,2-Dicarboxyethyl)-AMP => Fumarate. N6-(1,2-Dicarboxyethyl)-AMP <=> Fumarate + AMP (R01083, EC 4.3.2.2). Catalysed by adenylosuccinate lyase: CL1_1777.
L-Aspartate => N-Carbamoyl-L-aspartate. Carbamoyl phosphate + L-Aspartate <=> Orthophosphate + N-Carbamoyl-L-aspartate (R01397, EC 2.1.3.2). Catalysed by aspartate carbamoyltransferase catalytic subunit: CL1_1294; aspartate carbamoyltransferase regulatory subunit: CL1_1293.

## Compounds on the reference map, across all species
Ammonia; Pyruvate; L-Glutamate; 2-Oxoglutarate; Oxaloacetate; L-Alanine; Succinate; L-Aspartate; L-Glutamine; Fumarate; L-Asparagine; Citrate; Carbamoyl phosphate; Succinate semialdehyde; 4-Aminobutanoate; D-Glucosamine 6-phosphate; D-Aspartate; N-Carbamoyl-L-aspartate; 2-Oxoglutaramate; N-Acetyl-L-aspartate; 2-Oxosuccinamate; 5-Phosphoribosylamine; N-(L-Arginino)succinate; N6-(1,2-Dicarboxyethyl)-AMP; (S)-1-Pyrroline-5-carboxylate; N-Acetylaspartylglutamate; beta-Citryl-L-glutamate; N-Acetylaspartylglutamylglutamate

Name of this pathway: Alanine, aspartate and glutamate metabolism - Thermococcus cleftensis
KEGG pathway thm00250
Class: Metabolism > Amino acid metabolism

## Related pathways
Glycolysis / Gluconeogenesis; Citrate cycle (TCA cycle); Arginine biosynthesis; Purine metabolism; Pyrimidine metabolism; Glycine, serine and threonine metabolism; Lysine biosynthesis; Arginine and proline metabolism; Histidine metabolism; beta-Alanine metabolism; Cyanoamino acid metabolism; D-Amino acid metabolism; Glutathione metabolism; Amino sugar and nucleotide sugar metabolism; Pyruvate metabolism; Glyoxylate and dicarboxylate metabolism; Butanoate metabolism; Nicotinate and nicotinamide metabolism; Pantothenate and CoA biosynthesis; Porphyrin metabolism; Nitrogen metabolism
